# Cell cycle organisation > cell cycle control > cyclin-dependent regulation > cyclin activities > cyclin (CYCJ)

Organism: Helianthus annuus
Source: MapMan bin assignment (PLAZA 5.0)

Genes assigned to this bin (1):
- HanXRQChr12g0379401

Identifier: 13.1.1.1.6
Parent bin: Cell cycle organisation > cell cycle control > cyclin-dependent regulation > cyclin activities
